# Ubiquinone and other terpenoid-quinone biosynthesis - Sphingobium wenxiniae
KEGG pathway sbd00130
Organism: Sphingobium wenxiniae (Prokaryotes > Bacteria > Alphaproteobacteria > Sphingobium)
Genes are placed on KEGG's reference pathway by orthology. The organism may not use every step.
Class: Metabolism > Metabolism of cofactors and vitamins

Ubiquinone (UQ), also called coenzyme Q, and plastoquinone (PQ) are electron carriers in oxidative phosphorylation and photosynthesis, respectively. The quinoid nucleus of ubiquinone is derived from the shikimate pathway; 4-hydroxybenzoate is directly formed from chorismate in bacteria, while it can be formed from either chorismate or tyrosine in yeast. The following biosynthesis of terpenoid moiety involves reactions of prenylation, decarboxylation, and three hydroxylations alternating with three methylations. The order of these reactions are somewhat different between bacteria and yeast. Phylloquinone (vitamin K1), menaquinone (vitamin K2), and tocopherol (vitamin E) are fat-soluble vitamins. Phylloquinone is a compound present in all photosynthetic plants serving as a cofactor for photosystem I-mediated electron transport. Menaquinone is an obligatory component of the electron-transfer pathway in bacteria.

Ubiquinone biosynthesis, prokaryotes, chorismate (+ polyprenyl-PP) => ubiquinol (module M00117, partly present)
Step 1: Chorismate <=> 4-Hydroxybenzoate. Reaction R01302. No gene is listed for this step.
Step 2: 4-Hydroxybenzoate + all-trans-Polyprenyl diphosphate => 4-Hydroxy-3-polyprenylbenzoate. all-trans-Polyprenyl diphosphate + 4-Hydroxybenzoate <=> 4-Hydroxy-3-polyprenylbenzoate + Diphosphate (R05000, EC 2.5.1.39). Catalysed by 4-hydroxybenzoate polyprenyltransferase: ATN00_03345.
Step 3: 4-Hydroxy-3-polyprenylbenzoate => 2-Polyprenylphenol. Reaction R04985. No gene is listed for this step.
Step 4: 2-Polyprenylphenol => 2-Polyprenyl-6-hydroxyphenol. Reaction R08768. No gene is listed for this step.
Step 5: 2-Polyprenyl-6-hydroxyphenol => 2-Polyprenyl-6-methoxyphenol. 2-Polyprenyl-6-hydroxyphenol + S-Adenosyl-L-methionine <=> 2-Polyprenyl-6-methoxyphenol + S-Adenosyl-L-homocysteine (R08769, EC 2.1.1.222). Catalysed by 2-polyprenyl-6-hydroxyphenyl methylase / 3-demethylubiquinone-9 3-methyltransferase: ATN00_05845.
Step 6: 2-Polyprenyl-6-methoxyphenol => 2-Methoxy-6-all-trans-polyprenyl-1,4-benzoquinol. 2-Polyprenyl-6-methoxyphenol + Oxygen <=> 2-Methoxy-6-all-trans-polyprenyl-1,4-benzoquinol + H2O (R12658, EC 1.14.13.-). Catalysed by 2-octaprenyl-6-methoxyphenol hydroxylase: ATN00_04155.
Step 7: 2-Methoxy-6-all-trans-polyprenyl-1,4-benzoquinol => 5-Methoxy-2-methyl-3-(all-trans-polyprenyl)benzene-1,4-diol. S-Adenosyl-L-methionine + 2-Methoxy-6-all-trans-polyprenyl-1,4-benzoquinol <=> S-Adenosyl-L-homocysteine + 5-Methoxy-2-methyl-3-(all-trans-polyprenyl)benzene-1,4-diol (R09737, EC 2.1.1.201). Catalysed by demethylmenaquinone methyltransferase / 2-methoxy-6-polyprenyl-1,4-benzoquinol methylase: ubiE (ATN00_00025).
Step 8: 5-Methoxy-2-methyl-3-(all-trans-polyprenyl)benzene-1,4-diol => 3-Demethylubiquinol. 5-Methoxy-2-methyl-3-(all-trans-polyprenyl)benzene-1,4-diol + Reduced acceptor + Oxygen <=> 3-Demethylubiquinol + Acceptor + H2O (R12067, EC 1.14.99.60). Catalysed by 3-demethoxyubiquinol 3-hydroxylase: ATN00_01635.
Step 9: 3-Demethylubiquinol => Ubiquinol. S-Adenosyl-L-methionine + 3-Demethylubiquinol <=> S-Adenosyl-L-homocysteine + Ubiquinol (R12657, EC 2.1.1.64). Catalysed by 2-polyprenyl-6-hydroxyphenyl methylase / 3-demethylubiquinone-9 3-methyltransferase: ATN00_05845.

Further reactions
  Demethylmenaquinol => Menaquinol. Demethylmenaquinol + S-Adenosyl-L-methionine <=> Menaquinol + S-Adenosyl-L-homocysteine (R09736, EC 2.1.1.163). Catalysed by demethylmenaquinone methyltransferase / 2-methoxy-6-polyprenyl-1,4-benzoquinol methylase: ubiE.
  Phylloquinone => Phylloquinol. Phylloquinone + NADH + H+ <=> Phylloquinol + NAD+ (R03816, EC 1.6.5.2). Catalysed by NAD(P)H dehydrogenase (quinone): ATN00_12635.
  Links 2-Polyprenyl-3-methyl-6-methoxy-1,4-benzoquinone and 2-Polyprenyl-3-methyl-5-hydroxy-6-methoxy-1,4-benzoquinone. 2-Polyprenyl-3-methyl-6-methoxy-1,4-benzoquinone + Reduced acceptor + Oxygen <=> 2-Polyprenyl-3-methyl-5-hydroxy-6-methoxy-1,4-benzoquinone + Acceptor + H2O (R08775, EC 1.14.13.-). Catalysed by 3-demethoxyubiquinol 3-hydroxylase: ATN00_01635.
  Menaquinone => Menaquinol. Menaquinone + H+ + NADH <=> Menaquinol + NAD+ (R02964, EC 1.6.5.2). Catalysed by NAD(P)H dehydrogenase (quinone): ATN00_12635.
  3-(4-Hydroxyphenyl)pyruvate => Homogentisate. 3-(4-Hydroxyphenyl)pyruvate + Oxygen <=> Homogentisate + CO2 (R02521, EC 1.13.11.27). Catalysed by 4-hydroxyphenylpyruvate dioxygenase: ATN00_04020.
  2-Polyprenyl-6-methoxyphenol + Oxygen <=> 2-Polyprenyl-6-methoxy-1,4-benzoquinone + H2O (R08773, EC 1.14.13.-). Catalysed by 2-octaprenyl-6-methoxyphenol hydroxylase: ATN00_04155.
  2-Polyprenyl-6-methoxy-1,4-benzoquinone + S-Adenosyl-L-methionine <=> 2-Polyprenyl-3-methyl-6-methoxy-1,4-benzoquinone + S-Adenosyl-L-homocysteine (R08774). Catalysed by demethylmenaquinone methyltransferase / 2-methoxy-6-polyprenyl-1,4-benzoquinol methylase: ubiE.
